# Chromatin organisation > post-translational histone modification > histone deacetylation > HD1 histone deacetylase family > class-I histone deacetylase activities > HDA9-PWR deacetylation complex

Organism: Dioscorea dumetorum
Source: MapMan bin assignment (PLAZA 5.0)

Chromatin organisation > post-translational histone modification > histone deacetylation > HD1 histone deacetylase family > class-I histone deacetylase activities > HDA9-PWR deacetylation complex > deacetylase component HDA9 (1):
DDU556G0983

Chromatin organisation > post-translational histone modification > histone deacetylation > HD1 histone deacetylase family > class-I histone deacetylase activities > HDA9-PWR deacetylation complex > component PWR (1):
DDU059G0002

Chromatin organisation > post-translational histone modification > histone deacetylation > HD1 histone deacetylase family > class-I histone deacetylase activities > HDA9-PWR deacetylation complex > component HOS15 (6):
DDU550G0383, DDU550G0664, DDU801G0070, DDU559G0024, DDU405G0018, DDU559G0048

Identifier: 12.3.2.1.1.1
Parent bin: Chromatin organisation > post-translational histone modification > histone deacetylation > HD1 histone deacetylase family > class-I histone deacetylase activities
Child terms with annotated genes: Chromatin organisation > post-translational histone modification > histone deacetylation > HD1 histone deacetylase family > class-I histone deacetylase activities > HDA9-PWR deacetylation complex > deacetylase component HDA9 (1); Chromatin organisation > post-translational histone modification > histone deacetylation > HD1 histone deacetylase family > class-I histone deacetylase activities > HDA9-PWR deacetylation complex > component PWR (1); Chromatin organisation > post-translational histone modification > histone deacetylation > HD1 histone deacetylase family > class-I histone deacetylase activities > HDA9-PWR deacetylation complex > component HOS15 (6)
